A KEGG organism pathway
Organism: Huiozyma naganishii (Eukaryotes > Fungi > Ascomycetes > Saccharomycetes)
Genes are placed on KEGG's reference pathway by orthology. The organism may not use every step.

## Reaction sequence 1
Step 1: Phosphoenolpyruvate + D-Erythrose 4-phosphate => 2-Dehydro-3-deoxy-D-arabino-heptonate 7-phosphate. Phosphoenolpyruvate + D-Erythrose 4-phosphate + H2O <=> 2-Dehydro-3-deoxy-D-arabino-heptonate 7-phosphate + Orthophosphate (R01826, EC 2.5.1.54). Catalysed by 3-deoxy-7-phosphoheptulonate synthase: KNAG0H01240 (KNAG_0H01240), KNAG0M00510 (KNAG_0M00510).
Step 2: 2-Dehydro-3-deoxy-D-arabino-heptonate 7-phosphate => 3-Dehydroquinate. 2-Dehydro-3-deoxy-D-arabino-heptonate 7-phosphate <=> 3-Dehydroquinate + Orthophosphate (R03083, EC 4.2.3.4). Catalysed by pentafunctional AROM polypeptide: KNAG0G02160 (KNAG_0G02160).
Step 3: 3-Dehydroquinate <=> 3-Dehydroshikimate. 3-Dehydroquinate <=> 3-Dehydroshikimate + H2O (R03084, EC 4.2.1.10). Catalysed by pentafunctional AROM polypeptide: KNAG0G02160.
Step 4: 3-Dehydroshikimate <=> Shikimate. Shikimate + NADP+ <=> 3-Dehydroshikimate + NADPH + H+ (R02413, EC 1.1.1.25). Catalysed by pentafunctional AROM polypeptide: KNAG0G02160.
Step 5: Shikimate => Shikimate 3-phosphate. ATP + Shikimate <=> ADP + Shikimate 3-phosphate (R02412, EC 2.7.1.71). Catalysed by pentafunctional AROM polypeptide: KNAG0G02160.
Step 6: Shikimate 3-phosphate <=> 5-O-(1-Carboxyvinyl)-3-phosphoshikimate. Phosphoenolpyruvate + Shikimate 3-phosphate <=> Orthophosphate + 5-O-(1-Carboxyvinyl)-3-phosphoshikimate (R03460, EC 2.5.1.19). Catalysed by pentafunctional AROM polypeptide: KNAG0G02160.
Step 7: 5-O-(1-Carboxyvinyl)-3-phosphoshikimate => Chorismate. 5-O-(1-Carboxyvinyl)-3-phosphoshikimate <=> Chorismate + Orthophosphate (R01714, EC 4.2.3.5). Catalysed by chorismate synthase: KNAG0I00660 (KNAG_0I00660).

## Reaction sequence 2
Step 1: Chorismate => Anthranilate. Chorismate + Ammonia <=> Anthranilate + Pyruvate + H2O (R00985, EC 4.1.3.27). Catalysed by anthranilate synthase / indole-3-glycerol phosphate synthase: KNAG0G00150 (KNAG_0G00150); anthranilate synthase component I: KNAG0C03650 (KNAG_0C03650). Alternatively: Chorismate + L-Glutamine <=> Anthranilate + Pyruvate + L-Glutamate (R00986, EC 4.1.3.27). Catalysed by anthranilate synthase / indole-3-glycerol phosphate synthase: KNAG0G00150; anthranilate synthase component I: KNAG0C03650.
Step 2: Anthranilate <=> N-(5-Phospho-D-ribosyl)anthranilate. N-(5-Phospho-D-ribosyl)anthranilate + Diphosphate <=> Anthranilate + 5-Phospho-alpha-D-ribose 1-diphosphate (R01073, EC 2.4.2.18). Catalysed by anthranilate phosphoribosyltransferase: KNAG0C05070 (KNAG_0C05070).
Step 3: N-(5-Phospho-D-ribosyl)anthranilate <=> 1-(2-Carboxyphenylamino)-1-deoxy-D-ribulose 5-phosphate (R03509, EC 5.3.1.24). Catalysed by phosphoribosylanthranilate isomerase: KNAG0J01040 (KNAG_0J01040).
Step 4: 1-(2-Carboxyphenylamino)-1-deoxy-D-ribulose 5-phosphate <=> Indoleglycerol phosphate. 1-(2-Carboxyphenylamino)-1-deoxy-D-ribulose 5-phosphate <=> Indoleglycerol phosphate + CO2 + H2O (R03508, EC 4.1.1.48). Catalysed by anthranilate synthase / indole-3-glycerol phosphate synthase: KNAG0G00150.
Step 5: Indoleglycerol phosphate <=> L-Tryptophan. L-Serine + Indoleglycerol phosphate <=> L-Tryptophan + D-Glyceraldehyde 3-phosphate + H2O (R02722, EC 4.2.1.20). Catalysed by tryptophan synthase: KNAG0C02960 (KNAG_0C02960).

## Reaction sequence 3
Step 1: Chorismate <=> Prephenate (R01715, EC 5.4.99.5). Catalysed by chorismate mutase: KNAG0H00740 (KNAG_0H00740).
Step 2: Prephenate => Phenylpyruvate. Prephenate <=> Phenylpyruvate + H2O + CO2 (R01373, EC 4.2.1.51). Catalysed by prephenate dehydratase: KNAG0K02520 (KNAG_0K02520).
Step 3: Phenylpyruvate <=> L-Phenylalanine. L-Phenylalanine + 2-Oxoglutarate <=> Phenylpyruvate + L-Glutamate (R00694, EC 2.6.1.1, 2.6.1.5, 2.6.1.57, 2.6.1.9). Catalysed by histidinol-phosphate aminotransferase: KNAG0E01850 (KNAG_0E01850); aromatic amino acid aminotransferase I / 2-aminoadipate transaminase: KNAG0B00660 (KNAG_0B00660); aromatic amino acid aminotransferase II: KNAG0H03730 (KNAG_0H03730); aspartate aminotransferase, cytoplasmic: KNAG0A06090 (KNAG_0A06090); aspartate aminotransferase, mitochondrial: KNAG0A06470 (KNAG_0A06470).

## Reaction sequence 4
Step 1: Chorismate <=> Prephenate. Reaction R01715 (KNAG0H00740), as in step 1 of reaction sequence 3.
Step 2: Prephenate <=> 3-(4-Hydroxyphenyl)pyruvate. Prephenate + NADP+ <=> 3-(4-Hydroxyphenyl)pyruvate + CO2 + NADPH + H+ (R01730, EC 1.3.1.13). Catalysed by prephenate dehydrogenase (NADP+): KNAG0A03820 (KNAG_0A03820).
Step 3: 3-(4-Hydroxyphenyl)pyruvate <=> L-Tyrosine. L-Tyrosine + 2-Oxoglutarate <=> 3-(4-Hydroxyphenyl)pyruvate + L-Glutamate (R00734, EC 2.6.1.1, 2.6.1.5, 2.6.1.57, 2.6.1.9). Catalysed by histidinol-phosphate aminotransferase: KNAG0E01850; aromatic amino acid aminotransferase I / 2-aminoadipate transaminase: KNAG0B00660; aromatic amino acid aminotransferase II: KNAG0H03730; aspartate aminotransferase, cytoplasmic: KNAG0A06090; aspartate aminotransferase, mitochondrial: KNAG0A06470.

## Further reactions
  L-Arogenate => L-Phenylalanine. L-Arogenate <=> L-Phenylalanine + H2O + CO2 (R00691, EC 4.2.1.51). Catalysed by prephenate dehydratase: KNAG0K02520.
  Phenylpyruvate <=> L-Phenylalanine. L-Phenylalanine + Pyruvate <=> Phenylpyruvate + L-Alanine (R00692, EC 2.6.1.58). Catalysed by aromatic amino acid aminotransferase II: KNAG0H03730.
  L-Tyrosine <=> 3-(4-Hydroxyphenyl)pyruvate. L-Tyrosine + Pyruvate <=> 3-(4-Hydroxyphenyl)pyruvate + L-Alanine (R09254, EC 2.6.1.58). Catalysed by aromatic amino acid aminotransferase II: KNAG0H03730.

Name of this pathway: Phenylalanine, tyrosine and tryptophan biosynthesis - Huiozyma naganishii
KEGG pathway kng00400
Class: Metabolism > Amino acid metabolism

## Modules complete in this genome
  Shikimate pathway, phosphoenolpyruvate + erythrose-4P => chorismate (M00022)
  Tryptophan biosynthesis, chorismate => tryptophan (M00023)
  Phenylalanine biosynthesis, chorismate => phenylpyruvate => phenylalanine (M00024)
  Tyrosine biosynthesis, chorismate => HPP => tyrosine (M00025)
